Transport in unclassified Muribaculaceae (metagenomic species pangenome msp_1178)
Subsystem of Gut microbiome atlas model msp_1178, a genome-scale metabolic model of unclassified Muribaculaceae (metagenomic species pangenome msp_1178). It holds 143 reactions.
The model file names no subsystems; reactions are grouped by the subsystem or pathway that their identifiers have in BiGG, VMH, KEGG or MetaCyc, so a group may be only a fragment of its pathway.

1. t_Cl
   Cl- [boundary] <=> Cl- [cytosol]

2. t_Sulfate
   Sulfate [boundary] <=> Sulfate [cytosol]

3. t_Cu2+
   Cu2+ [boundary] <=> Cu2+ [cytosol]

4. t_Mg
   Mg [boundary] <=> Mg [cytosol]

5. t_Ca2+
   Ca2+ [boundary] <=> Ca2+ [cytosol]

6. t_NH3
   NH3 [boundary] <=> NH3 [cytosol]

7. t_H2O
   H2O [boundary] <=> H2O [cytosol]

8. t_Biomass
   Biomass [boundary] <=> Biomass [cytosol]

9. t_D-Lactate
   D-Lactate [boundary] <=> D-Lactate [cytosol]

10. t_Formate
   Formate [boundary] <=> Formate [cytosol]

11. t_Nitrite
   Nitrite [boundary] <=> Nitrite [cytosol]

12. t_Phosphate
   Phosphate [boundary] <=> Phosphate [cytosol]

13. t_Propionate
   Propionate [boundary] <=> Propionate [cytosol]

14. t_O2
   O2 [boundary] <=> O2 [cytosol]

15. t_D-Glucose
   D-Glucose [boundary] <=> D-Glucose [cytosol]

16. t_CO2
   CO2 [boundary] <=> CO2 [cytosol]

17. t_Acetate
   Acetate [boundary] <=> Acetate [cytosol]

18. t_Succinate
   Succinate [boundary] <=> Succinate [cytosol]

19. t_(S,S)-2,3-Butanediol
   (S,S)-2,3-Butanediol [boundary] <=> (S,S)-2,3-Butanediol [cytosol]

20. t_H2S
   H2S [boundary] <=> H2S [cytosol]

21. t_Fe2
   Fe2+ [boundary] <=> Fe2+ [cytosol]

22. t_fe3
   fe3 [boundary] <=> fe3 [cytosol]

23. t_Acetaldehyde
   Acetaldehyde [boundary] <=> Acetaldehyde [cytosol]

24. t_Adenosine
   Adenosine [boundary] <=> Adenosine [cytosol]

25. t_AMP
   AMP [boundary] <=> AMP [cytosol]

26. t_Amylotriose
   Amylotriose [boundary] <=> Amylotriose [cytosol]

27. t_BIOT
   BIOT [boundary] <=> BIOT [cytosol]

28. t_Choline
   Choline [boundary] <=> Choline [cytosol]

29. t_Cytidine
   Cytidine [boundary] <=> Cytidine [cytosol]

30. t_Cytosine
   Cytosine [boundary] <=> Cytosine [cytosol]

31. t_DAlanine
   D-Alanine [boundary] <=> D-Alanine [cytosol]

32. t_Deoxyadenosine
   Deoxyadenosine [boundary] <=> Deoxyadenosine [cytosol]

33. t_Deoxyguanosine
   Deoxyguanosine [boundary] <=> Deoxyguanosine [cytosol]

34. t_Deoxyinosine
   Deoxyinosine [boundary] <=> Deoxyinosine [cytosol]

35. t_Deoxyuridine
   Deoxyuridine [boundary] <=> Deoxyuridine [cytosol]

36. t_DRibose
   D-Ribose [boundary] <=> D-Ribose [cytosol]

37. t_DSerine
   D-Serine [boundary] <=> D-Serine [cytosol]

38. t_Glycerol
   Glycerol [boundary] <=> Glycerol [cytosol]

39. t_GSH
   GSH [boundary] <=> GSH [cytosol]

40. t_Guanine
   Guanine [boundary] <=> Guanine [cytosol]

41. t_Heme
   Heme [boundary] <=> Heme [cytosol]

42. t_Homocysteine
   Homocysteine [boundary] <=> Homocysteine [cytosol]

43. t_HYXN
   HYXN [boundary] <=> HYXN [cytosol]

44. t_Inosine
   Inosine [boundary] <=> Inosine [cytosol]

45. t_LACT
   LACT [boundary] <=> LACT [cytosol]

46. t_LAlanine
   L-Alanine [boundary] <=> L-Alanine [cytosol]

47. t_LArabinose
   L-Arabinose [boundary] <=> L-Arabinose [cytosol]

48. t_LArginine
   L-Arginine [boundary] <=> L-Arginine [cytosol]

49. t_LAsparagine
   L-Asparagine [boundary] <=> L-Asparagine [cytosol]

50. t_LAspartate
   L-Aspartate [boundary] <=> L-Aspartate [cytosol]

51. t_LCysteine
   L-Cysteine [boundary] <=> L-Cysteine [cytosol]

52. t_LGlutamate
   L-Glutamate [boundary] <=> L-Glutamate [cytosol]

53. t_LGlutamine
   L-Glutamine [boundary] <=> L-Glutamine [cytosol]

54. t_LHistidine
   L-Histidine [boundary] <=> L-Histidine [cytosol]

55. t_LInositol
   L-Inositol [boundary] <=> L-Inositol [cytosol]

56. t_LIsoleucine
   L-Isoleucine [boundary] <=> L-Isoleucine [cytosol]

57. t_LLeucine
   L-Leucine [boundary] <=> L-Leucine [cytosol]

58. t_LLysine
   L-Lysine [boundary] <=> L-Lysine [cytosol]

59. t_LMethionine
   L-Methionine [boundary] <=> L-Methionine [cytosol]

60. t_LPhenylalanine
   L-Phenylalanine [boundary] <=> L-Phenylalanine [cytosol]

61. t_LThreonine
   L-Threonine [boundary] <=> L-Threonine [cytosol]

62. t_LTryptophan
   L-Tryptophan [boundary] <=> L-Tryptophan [cytosol]

63. t_LTyrosine
   L-Tyrosine [boundary] <=> L-Tyrosine [cytosol]

64. t_LValine
   L-Valine [boundary] <=> L-Valine [cytosol]

65. t_Maltose
   Maltose [boundary] <=> Maltose [cytosol]

66. t_Niacin
   Niacin [boundary] <=> Niacin [cytosol]

67. t_PPi
   PPi [boundary] <=> PPi [cytosol]

68. t_XAN
   XAN [boundary] <=> XAN [cytosol]

69. t_5Deoxyadenosine
   5'-Deoxyadenosine [boundary] <=> 5'-Deoxyadenosine [cytosol]

70. t_Acetoacetate
   Acetoacetate [boundary] <=> Acetoacetate [cytosol]

71. t_Calomide
   Calomide [boundary] <=> Calomide [cytosol]

72. t_Cbl
   Cbl [boundary] <=> Cbl [cytosol]

73. t_CysGly
   Cys-Gly [boundary] <=> Cys-Gly [cytosol]

74. t_Dulcose
   Dulcose [boundary] <=> Dulcose [cytosol]

75. t_Glycine
   Glycine [boundary] <=> Glycine [cytosol]

76. t_Glycolaldehyde
   Glycolaldehyde [boundary] <=> Glycolaldehyde [cytosol]

77. t_LProline
   L-Proline [boundary] <=> L-Proline [cytosol]

78. t_Maltohexaose
   Maltohexaose [boundary] <=> Maltohexaose [cytosol]

79. t_Methanol
   Methanol [boundary] <=> Methanol [cytosol]

80. t_NAcetylDglucosamine
   N-Acetyl-D-glucosamine [boundary] <=> N-Acetyl-D-glucosamine [cytosol]

81. t_Putrescine
   Putrescine [boundary] <=> Putrescine [cytosol]

82. t_Pyridoxal
   Pyridoxal [boundary] <=> Pyridoxal [cytosol]

83. t_Riboflavin
   Riboflavin [boundary] <=> Riboflavin [cytosol]

84. t_Sorbitol
   Sorbitol [boundary] <=> Sorbitol [cytosol]

85. t_Spermidine
   Spermidine [boundary] <=> Spermidine [cytosol]

86. t_Sucrose
   Sucrose [boundary] <=> Sucrose [cytosol]

87. t_Taurine
   Taurine [boundary] <=> Taurine [cytosol]

88. t_Thiamin
   Thiamin [boundary] <=> Thiamin [cytosol]

89. t_Thyminose
   Thyminose [boundary] <=> Thyminose [cytosol]

90. t_TRHL
   TRHL [boundary] <=> TRHL [cytosol]

91. t_Uracil
   Uracil [boundary] <=> Uracil [cytosol]

92. t_Uridine
   Uridine [boundary] <=> Uridine [cytosol]

93. t_Mn2+
   Mn2+ [boundary] <=> Mn2+ [cytosol]

94. t_Fumarate
   Fumarate [boundary] <=> Fumarate [cytosol]

95. t_Adenine
   Adenine [boundary] <=> Adenine [cytosol]

96. t_Nicotinamide
   Nicotinamide [boundary] <=> Nicotinamide [cytosol]

97. t_Co2+
   Co2+ [boundary] <=> Co2+ [cytosol]

98. t_D-Glutamate
   D-Glutamate [boundary] <=> D-Glutamate [cytosol]

99. t_Nitrate
   Nitrate [boundary] <=> Nitrate [cytosol]

100. t_Chorismate
   Chorismate [boundary] <=> Chorismate [cytosol]

101. t_Folate
   Folate [boundary] <=> Folate [cytosol]

102. t_N-Acetyl-D-mannosamine
   N-Acetyl-D-mannosamine [boundary] <=> N-Acetyl-D-mannosamine [cytosol]

103. t_Siroheme
   Siroheme [boundary] <=> Siroheme [cytosol]

104. t_Menaquinone 7
   Menaquinone 7 [boundary] <=> Menaquinone 7 [cytosol]

105. NADH dehydrogenase (menaquinone-7 & 4 protons), EC 1.6.5.3
   NADH [cytosol] + 5 H+ [cytosol] + Menaquinone 7 [cytosol] => NAD [cytosol] + mql7 [cytosol] + 4 H+ [extracellularC]

106. NADH dehydrogenase (Menaquinone 7 & 2 protons)
   NADH [cytosol] + 3 H+ [cytosol] + Menaquinone 7 [cytosol] => NAD [cytosol] + mql7 [cytosol] + 2 H+ [extracellularC]

107. t_2-Demethylmenaquinone 8
   2-Demethylmenaquinone 8 [boundary] <=> 2-Demethylmenaquinone 8 [cytosol]

108. NADH dehydrogenase (demethylmenaquinone-8 & 3 protons) (periplasm), EC 1.6.5.3
   NADH [cytosol] + 2-Demethylmenaquinone 8 [cytosol] + H+ [extracellularC] => NAD [cytosol] + 2-Demethylmenaquinol 8 [cytosol]

109. NADH dehydrogenase (demethylmenaquinone-8 & 2.8 protons), EC 1.6.5.3
   NADH [cytosol] + 3.8 H+ [cytosol] + 2-Demethylmenaquinone 8 [cytosol] => NAD [cytosol] + 2-Demethylmenaquinol 8 [cytosol] + 2.8 H+ [extracellularC]

110. t_Menaquinone 8
   Menaquinone 8 [boundary] <=> Menaquinone 8 [cytosol]

111. NADH dehydrogenase (menaquinone-8 & 3 protons) (periplasm), EC 1.6.5.3
   NADH [cytosol] + 4 H+ [cytosol] + Menaquinone 8 [cytosol] => NAD [cytosol] + Menaquinol 8 [cytosol] + 3 H+ [extracellularC]

112. NADH dehydrogenase (menaquinone-8 & 2 protons), EC 1.6.5.3
   NADH [cytosol] + 3 H+ [cytosol] + Menaquinone 8 [cytosol] => NAD [cytosol] + Menaquinol 8 [cytosol] + 2 H+ [extracellularC]

113. t_Ubiquinone-8
   Ubiquinone-8 [boundary] <=> Ubiquinone-8 [cytosol]

114. t_2-Oxobutyrate
   2-Oxobutyrate [boundary] <=> 2-Oxobutyrate [cytosol]

115. t_3MOP
   3MOP [boundary] <=> 3MOP [cytosol]

116. t_Neu5Ac
   Neu5Ac [boundary] <=> Neu5Ac [cytosol]

117. t_Glycerol-3-phosphate
   Glycerol-3-phosphate [boundary] <=> Glycerol-3-phosphate [cytosol]

118. t_H+
   H+ [boundary] <=> H+ [cytosol]

119. t_PAN
   PAN [boundary] <=> PAN [cytosol]

120. t_Pyridoxal phosphate
   Pyridoxal phosphate [boundary] <=> Pyridoxal phosphate [cytosol]

121. t_Zn2+
   Zn2+ [boundary] <=> Zn2+ [cytosol]

122. t_meso-2,6-Diaminopimelate
   meso-2,6-Diaminopimelate [boundary] <=> meso-2,6-Diaminopimelate [cytosol]

123. t_L-Serine
   L-Serine [boundary] <=> L-Serine [cytosol]

124. t_D-Fructose
   D-Fructose [boundary] <=> D-Fructose [cytosol]

125. t_D-Mannose
   D-Mannose [boundary] <=> D-Mannose [cytosol]

126. t_Cholesterol
   Cholesterol [boundary] <=> Cholesterol [cytosol]

127. t_Oxalate
   Oxalate [boundary] <=> Oxalate [cytosol]

128. t_beta D-Galactose
   beta D-Galactose [boundary] <=> beta D-Galactose [cytosol]

129. t_L-Fucose
   L-Fucose [boundary] <=> L-Fucose [cytosol]

130. t_Arabinan
   Arabinan [boundary] <=> Arabinan [cytosol]

131. t_Starch
   Starch [boundary] <=> Starch [cytosol]

132. t_octanoate
   octanoate [boundary] <=> octanoate [cytosol]

133. t_Melibiose
   Melibiose [boundary] <=> Melibiose [cytosol]

134. t_Amylose
   Amylose [boundary] <=> Amylose [cytosol]

135. t_Raffinose_Melitose
   Melitose [boundary] <=> Melitose [cytosol]

136. t_Isovaleric_acid
   Isovaleric acid [boundary] <=> Isovaleric acid [cytosol]

137. t_H2O2
   H2O2 [boundary] <=> H2O2 [cytosol]

138. NADH dehydrogenase (ubiquinone-8 & 3 protons) (periplasm), EC 1.6.5.3
   NADH [cytosol] + 4 H+ [cytosol] + Ubiquinone-8 [cytosol] => NAD [cytosol] + Ubiquinol-8 [cytosol] + 3 H+ [extracellularC]

139. NADH:ubiquinone oxidoreductase, EC 1.6.5.3, 1.6.99.3
   QH2 [cytosol] => Q [cytosol] + 2 H+ [extracellularC]

140. NADH dehydrogenase (ubiquinone-8 & 4 protons), EC 1.6.5.3
   NADH [cytosol] + 5 H+ [cytosol] + Ubiquinone-8 [cytosol] => NAD [cytosol] + Ubiquinol-8 [cytosol] + 4 H+ [extracellularC]

141. NADH dehydrogenase (methylmenaquinone-7 & 4 protons), EC 1.6.5.3
   NADH [cytosol] + 5 H+ [cytosol] + methylmenaquinone 7 [cytosol] => NAD [cytosol] + methymenaquinol 7 [cytosol] + 4 H+ [extracellularC]

142. NADH dehydrogenase (ubiquinone-8 & 3.5 protons), EC 1.6.5.3
   NADH [cytosol] + 4.5 H+ [cytosol] + Ubiquinone-8 [cytosol] => NAD [cytosol] + Ubiquinol-8 [cytosol] + 3.5 H+ [extracellularC]

143. t_Sulfite
   Sulfite [boundary] <=> Sulfite [cytosol]